UDP-alpha-D-glucuronate biosynthesis in Kribbella jiaozuonensis

Class: Nucleotide-sugar biosynthesis. Proteins placed by automatic annotation (unreviewed entries).

Sub-pathway: UDP-alpha-D-glucuronate from UDP-alpha-D-glucose
Step 1 of 1: UDP-glucose 6-dehydrogenase (EC 1.1.1.22). Genes: FDA38_13380 (A0A4U3LUE0), FDA38_05230 (A0A4U3M4V3)
  UDP-alpha-D-glucose + 2 NAD(+) + H2O = UDP-alpha-D-glucuronate + 2 NADH + 3 H(+) [RHEA:23596]
